Ether lipid metabolism - Vreelandella olivaria
KEGG pathway hol00565
Organism: Vreelandella olivaria (Prokaryotes > Bacteria > other Gammaproteobacteria > Vreelandella)
The steps and any description are KEGG's general ones. This genome's genes are matched to them by orthology.
Class: Metabolism > Lipid metabolism

Reactions
* O-1-Alk-1-enyl-2-acyl-sn-glycero-3-phosphoethanolamine => 1-(1-Alkenyl)-sn-glycero-3-phosphoethanolamine. O-1-Alk-1-enyl-2-acyl-sn-glycero-3-phosphoethanolamine + H2O <=> 1-(1-Alkenyl)-sn-glycero-3-phosphoethanolamine + Carboxylate (R07379, EC 3.1.1.4). Catalysed by phospholipase A1/A2: HORIV_44690.
* 1-Radyl-2-acyl-sn-glycero-3-phosphocholine => 1-Organyl-2-lyso-sn-glycero-3-phosphocholine. 1-Radyl-2-acyl-sn-glycero-3-phosphocholine + H2O <=> 1-Organyl-2-lyso-sn-glycero-3-phosphocholine + Carboxylate (R07387, EC 3.1.1.4). Catalysed by phospholipase A1/A2: HORIV_44690.
